Organism: Asparagus officinalis
Source: MapMan bin assignment (PLAZA 5.0)

Genes assigned to this bin (1):
- evm.TU.AsparagusV1_05.1348.V1.1

MapMan bin: Carbohydrate metabolism > ribose metabolism > ribokinase
Identifier: 3.8.1
Parent bin: Carbohydrate metabolism > ribose metabolism
